Seita.5G365500 targets
Setaria italica, PlantRegMap

Method: promoter scan with the factor's binding motif, no further support

Genes with the motif in their promoter (633):
Seita.1G001900, Seita.1G005500, Seita.1G014600, Seita.1G014800, Seita.1G017900, Seita.1G019300, Seita.1G025400, Seita.1G026000, Seita.1G026800, Seita.1G032000, Seita.1G032200, Seita.1G032700, Seita.1G038700, Seita.1G039100, Seita.1G049200, Seita.1G060900, Seita.1G062800, Seita.1G069500, Seita.1G070500, Seita.1G071500, Seita.1G080800, Seita.1G088900, Seita.1G092200, Seita.1G097100, Seita.1G097200,
Seita.1G122400, Seita.1G123600, Seita.1G134700, Seita.1G139300, Seita.1G142000, Seita.1G144000, Seita.1G150300, Seita.1G166300, Seita.1G176200, Seita.1G185600, Seita.1G193100, Seita.1G195300, Seita.1G196800, Seita.1G202800, Seita.1G205100, Seita.1G209600, Seita.1G211300, Seita.1G228000, Seita.1G234100, Seita.1G237500, Seita.1G245200, Seita.1G250200, Seita.1G255400, Seita.1G258500, Seita.1G258600,
Seita.1G273000, Seita.1G276900, Seita.1G285100, Seita.1G287700, Seita.1G307800, Seita.1G310100, Seita.1G310800, Seita.1G324000, Seita.1G331200, Seita.1G335800, Seita.1G344500, Seita.1G348200, Seita.1G351000, Seita.1G353000, Seita.1G355200, Seita.1G366900, Seita.1G368800, Seita.1G369100, Seita.1G370600, Seita.2G000700, Seita.2G003100, Seita.2G007500, Seita.2G012500, Seita.2G016200, Seita.2G017000,
Seita.2G017900, Seita.2G019100, Seita.2G019200, Seita.2G022800, Seita.2G026800, Seita.2G028000, Seita.2G039000, Seita.2G040600, Seita.2G040700, Seita.2G040900, Seita.2G041000, Seita.2G041200, Seita.2G041300, Seita.2G042100, Seita.2G046400, Seita.2G049800, Seita.2G050300, Seita.2G054400, Seita.2G056600, Seita.2G068500, Seita.2G072600, Seita.2G086200, Seita.2G087700, Seita.2G088300, Seita.2G090600,
Seita.2G090700, Seita.2G096500, Seita.2G108000, Seita.2G114700, Seita.2G115600, Seita.2G116100, Seita.2G118800, Seita.2G119200, Seita.2G119300, Seita.2G125400, Seita.2G125800, Seita.2G128100, Seita.2G129100, Seita.2G136600, Seita.2G145700, Seita.2G150500, Seita.2G153100, Seita.2G153800, Seita.2G160400, Seita.2G161800, Seita.2G162600, Seita.2G165700, Seita.2G166000, Seita.2G168000, Seita.2G169900,
Seita.2G172700, Seita.2G180700, Seita.2G182900, Seita.2G183300, Seita.2G190200, Seita.2G191400, Seita.2G198100, Seita.2G198700, Seita.2G205100, Seita.2G210500, Seita.2G210600, Seita.2G216100, Seita.2G229300, Seita.2G236300, Seita.2G242300, Seita.2G262600, Seita.2G267400, Seita.2G267900, Seita.2G270700, Seita.2G283100, Seita.2G283300, Seita.2G298000, Seita.2G307000, Seita.2G308800, Seita.2G312000,
Seita.2G328400, Seita.2G330200, Seita.2G343000, Seita.2G346200, Seita.2G348600, Seita.2G349900, Seita.2G369000, Seita.2G375800, Seita.2G402400, Seita.2G404800, Seita.2G404900, Seita.2G414100, Seita.2G425400, Seita.2G437900, Seita.2G442800, Seita.3G002500, Seita.3G005000, Seita.3G006900, Seita.3G030700, Seita.3G032200, Seita.3G033200, Seita.3G040600, Seita.3G043500, Seita.3G050700, Seita.3G061200,
Seita.3G064000, Seita.3G067900, Seita.3G069700, Seita.3G075900, Seita.3G087700, Seita.3G109000, Seita.3G110500, Seita.3G114000, Seita.3G116100, Seita.3G116400, Seita.3G136600, Seita.3G136700, Seita.3G150300, Seita.3G152200, Seita.3G156900, Seita.3G159400, Seita.3G169600, Seita.3G178900, Seita.3G185800, Seita.3G192600, Seita.3G193200, Seita.3G193500, Seita.3G213100, Seita.3G235800, Seita.3G236600,
Seita.3G240000, Seita.3G244800, Seita.3G247600, Seita.3G258800, Seita.3G261900, Seita.3G266200, Seita.3G272400, Seita.3G274900, Seita.3G277900, Seita.3G279100, Seita.3G291300, Seita.3G292800, Seita.3G294600, Seita.3G294800, Seita.3G295800, Seita.3G299900, Seita.3G301500, Seita.3G310300, Seita.3G313200, Seita.3G317100, Seita.3G328000, Seita.3G336300, Seita.3G336500, Seita.3G337100, Seita.3G337700,
Seita.3G338000, Seita.3G338700, Seita.3G344500, Seita.3G346100, Seita.3G362200, Seita.3G375500, Seita.3G379200, Seita.3G389300, Seita.3G392200, Seita.3G403900, Seita.3G405000, Seita.3G408600, Seita.4G003600, Seita.4G028600, Seita.4G031300, Seita.4G031900, Seita.4G035500, Seita.4G036000, Seita.4G042200, Seita.4G044700, Seita.4G045400, Seita.4G046100, Seita.4G047800, Seita.4G050600, Seita.4G052000,
Seita.4G059200, Seita.4G071200, Seita.4G072000, Seita.4G074900, Seita.4G087400, Seita.4G090900, Seita.4G102800, Seita.4G112300, Seita.4G113900, Seita.4G124300, Seita.4G125700, Seita.4G130300, Seita.4G132500, Seita.4G134600, Seita.4G137500, Seita.4G153800, Seita.4G160300, Seita.4G167400, Seita.4G170500, Seita.4G172400, Seita.4G173300, Seita.4G195900, Seita.4G196100, Seita.4G196200, Seita.4G202400,
Seita.4G202500, Seita.4G206100, Seita.4G212500, Seita.4G221700, Seita.4G235700, Seita.4G240600, Seita.4G240900, Seita.4G247400, Seita.4G248500, Seita.4G259300, Seita.4G282800, Seita.4G283800, Seita.4G285700, Seita.4G291100, Seita.5G001000, Seita.5G002300, Seita.5G007100, Seita.5G009500, Seita.5G010200, Seita.5G016400, Seita.5G031400, Seita.5G033500, Seita.5G042800, Seita.5G045500, Seita.5G054000,
Seita.5G056000, Seita.5G057900, Seita.5G060500, Seita.5G075800, Seita.5G077800, Seita.5G080700, Seita.5G090000, Seita.5G112200, Seita.5G112300, Seita.5G113500, Seita.5G116100, Seita.5G124800, Seita.5G129200, Seita.5G141700, Seita.5G146100, Seita.5G149400, Seita.5G150200, Seita.5G150500, Seita.5G150700, Seita.5G158600, Seita.5G173300, Seita.5G181500, Seita.5G192600, Seita.5G195900, Seita.5G202000,
Seita.5G203400, Seita.5G203700, Seita.5G215900, Seita.5G219100, Seita.5G220200, Seita.5G227900, Seita.5G228400, Seita.5G238700, Seita.5G252800, Seita.5G262700, Seita.5G263300, Seita.5G269800, Seita.5G271100, Seita.5G277700, Seita.5G278400, Seita.5G306300, Seita.5G306400, Seita.5G308700, Seita.5G308900, Seita.5G319800, Seita.5G326700, Seita.5G335100, Seita.5G339800, Seita.5G339900, Seita.5G342400,
Seita.5G345400, Seita.5G359500, Seita.5G367200, Seita.5G377400, Seita.5G396000, Seita.5G419600, Seita.5G426700, Seita.5G427500, Seita.5G429200, Seita.5G433300, Seita.5G449500, Seita.5G456300, Seita.5G463700, Seita.5G466500, Seita.6G012000, Seita.6G018000, Seita.6G022800, Seita.6G043000, Seita.6G047000, Seita.6G054000, Seita.6G062000, Seita.6G064100, Seita.6G079700, Seita.6G085300, Seita.6G090300,
Seita.6G091700, Seita.6G096400, Seita.6G096700, Seita.6G110200, Seita.6G112100, Seita.6G117700, Seita.6G126300, Seita.6G139200, Seita.6G143200, Seita.6G145000, Seita.6G145600, Seita.6G147800, Seita.6G148600, Seita.6G153600, Seita.6G163300, Seita.6G166300, Seita.6G170000, Seita.6G185400, Seita.6G194100, Seita.6G201000, Seita.6G201200, Seita.6G209300, Seita.6G216400, Seita.6G231900, Seita.6G233700,
Seita.6G236400, Seita.6G239500, Seita.6G240700, Seita.6G244000, Seita.6G246200, Seita.6G248400, Seita.7G012800, Seita.7G013500, Seita.7G022200, Seita.7G034200, Seita.7G034300, Seita.7G036100, Seita.7G037400, Seita.7G037900, Seita.7G043600, Seita.7G053600, Seita.7G053700, Seita.7G055600, Seita.7G066200, Seita.7G066700, Seita.7G067800, Seita.7G090000, Seita.7G091400, Seita.7G093400, Seita.7G103500,
Seita.7G103600, Seita.7G109300, Seita.7G118200, Seita.7G124700, Seita.7G128000, Seita.7G128200, Seita.7G130400, Seita.7G142400, Seita.7G150500, Seita.7G158200, Seita.7G176600, Seita.7G196100, Seita.7G203200, Seita.7G204900, Seita.7G208300, Seita.7G214400, Seita.7G218300, Seita.7G221500, Seita.7G226800, Seita.7G242600, Seita.7G245000, Seita.7G246600, Seita.7G252000, Seita.7G267800, Seita.7G278900,
Seita.7G280700, Seita.7G282800, Seita.7G286200, Seita.7G287200, Seita.7G287800, Seita.7G291500, Seita.7G293100, Seita.7G303100, Seita.7G308700, Seita.7G308800, Seita.7G310100, Seita.7G313100, Seita.7G315800, Seita.7G316300, Seita.7G320800, Seita.7G321100, Seita.7G321700, Seita.7G332100, Seita.8G008900, Seita.8G012000, Seita.8G018300, Seita.8G020800, Seita.8G020900, Seita.8G021500, Seita.8G030800,
Seita.8G036100, Seita.8G038300, Seita.8G044700, Seita.8G051100, Seita.8G054200, Seita.8G055100, Seita.8G057300, Seita.8G059000, Seita.8G066000, Seita.8G074000, Seita.8G074700, Seita.8G074800, Seita.8G087700, Seita.8G090200, Seita.8G094400, Seita.8G118800, Seita.8G120200, Seita.8G122700, Seita.8G133000, Seita.8G136500, Seita.8G137600, Seita.8G145000, Seita.8G146600, Seita.8G149100, Seita.8G150700,
Seita.8G152400, Seita.8G161900, Seita.8G169700, Seita.8G170700, Seita.8G173600, Seita.8G179600, Seita.8G184200, Seita.8G184600, Seita.8G187000, Seita.8G190700, Seita.8G192600, Seita.8G193500, Seita.8G194800, Seita.8G198400, Seita.8G200600, Seita.8G202700, Seita.8G211000, Seita.8G215900, Seita.8G216300, Seita.8G216800, Seita.8G237600, Seita.8G241100, Seita.8G242300, Seita.8G246100, Seita.9G016800,
Seita.9G019200, Seita.9G019500, Seita.9G036800, Seita.9G057200, Seita.9G063300, Seita.9G065300, Seita.9G065400, Seita.9G070000, Seita.9G076500, Seita.9G076600, Seita.9G087700, Seita.9G091800, Seita.9G098400, Seita.9G103700, Seita.9G103900, Seita.9G104400, Seita.9G113900, Seita.9G117600, Seita.9G120700, Seita.9G127100, Seita.9G147700, Seita.9G155900, Seita.9G157200, Seita.9G168000, Seita.9G187300,
Seita.9G188200, Seita.9G196800, Seita.9G201900, Seita.9G205200, Seita.9G206700, Seita.9G222000, Seita.9G223600, Seita.9G247500, Seita.9G253500, Seita.9G260000, Seita.9G269700, Seita.9G270100, Seita.9G279800, Seita.9G283000, Seita.9G285600, Seita.9G285800, Seita.9G286300, Seita.9G290100, Seita.9G290400, Seita.9G295700, Seita.9G296200, Seita.9G297100, Seita.9G297200, Seita.9G298500, Seita.9G307100,
Seita.9G308900, Seita.9G309200, Seita.9G332300, Seita.9G341100, Seita.9G344700, Seita.9G348900, Seita.9G352500, Seita.9G354500, Seita.9G358300, Seita.9G360300, Seita.9G361800, Seita.9G362100, Seita.9G364600, Seita.9G366700, Seita.9G372300, Seita.9G373200, Seita.9G374200, Seita.9G376300, Seita.9G381900, Seita.9G384400, Seita.9G390600, Seita.9G391300, Seita.9G402200, Seita.9G403900, Seita.9G407300,
Seita.9G408900, Seita.9G416800, Seita.9G418700, Seita.9G436100, Seita.9G449500, Seita.9G451300, Seita.9G462100, Seita.9G465000, Seita.9G471400, Seita.9G476300, Seita.9G476900, Seita.9G477500, Seita.9G484400, Seita.9G491300, Seita.9G501300, Seita.9G511400, Seita.9G538500, Seita.9G544500, Seita.9G546000, Seita.9G549300, Seita.9G555000, Seita.9G558200, Seita.9G570600, Seita.9G575800, Seita.9G575900,
Seita.9G579400, Seita.9G581100, Seita.J003000, Seita.J003200, Seita.J004200, Seita.J012000, Seita.J012300, Seita.J022200
